Arginine and proline metabolism in Rhodopirellula sallentina SM41
Subsystem of EMBL GEMs Rhodopirellula sallentina SM41, a genome-scale metabolic model of Rhodopirellula sallentina SM41. It holds 32 reactions and 30 genes.
The model file names no subsystems; reactions are grouped by the subsystem or pathway that their identifiers have in BiGG, VMH, KEGG or MetaCyc, so a group may be only a fragment of its pathway.

1. Acetylornithine deacetylase (ACODA), EC 3.5.1.16
   N2-Acetyl-L-ornithine + H2O → Acetate + Ornithine  (cytosol)
   Genes: WP_008682293.1

2. Ornithine carbamoyltransferase (OCBT), EC 2.1.3.3
   Carbamoyl phosphate + Ornithine ⇌ L-Citrulline + H+ + Phosphate  (cytosol)
   Genes: WP_008687027.1

3. Argininosuccinate synthase (ARGSS), EC 6.3.4.5
   L-Aspartate + ATP + L-Citrulline → AMP + N(omega)-(L-Arginino)succinate + H+ + Diphosphate  (cytosol)
   Genes: WP_008688302.1

4. Argininosuccinate lyase (ARGSL), EC 4.3.2.1
   N(omega)-(L-Arginino)succinate ⇌ L-Arginine + Fumarate  (cytosol)
   Genes: WP_008681951.1

5. Arginine decarboxylase (ARGDC), EC 4.1.1.19
   L-Arginine + H+ → Agmatine + CO2  (cytosol)
   Genes: WP_008674108.1 or WP_008675784.1

6. Ornithine transaminase (ORNTA), EC 2.6.1.13
   2-Oxoglutarate + Ornithine → L-Glutamate + L-Glutamate 5-semialdehyde  (cytosol)
   Genes: WP_008685400.1

7. L-glutamate 5-semialdehyde dehydratase (spontaneous) (G5SADs)
   L-Glutamate 5-semialdehyde → 1-Pyrroline-5-carboxylate + H+ + H2O  (cytosol)
   Genes: none (spontaneous)

8. 1-pyrroline-5-carboxylate dehydrogenase (P5CD), EC 1.5.1.12
   1-Pyrroline-5-carboxylate + 2 H2O + Nicotinamide adenine dinucleotide → L-Glutamate + H+ + Nicotinamide adenine dinucleotide - reduced  (cytosol)
   Genes: WP_008675431.1 or WP_008676881.1 or WP_008687958.1

9. N-acetylglutamate synthase (ACGS), EC 2.3.1.1
   Acetyl-CoA + L-Glutamate → N-Acetyl-L-glutamate + Coenzyme A + H+  (cytosol)
   Genes: WP_008679286.1 or WP_008687220.1

10. Acetylglutamate kinase (ACGK), EC 2.7.2.8
   N-Acetyl-L-glutamate + ATP → N-Acetyl-L-glutamyl 5-phosphate + ADP  (cytosol)
   Genes: WP_008687020.1

11. N-acetyl-g-glutamyl-phosphate reductase (AGPR), EC 1.2.1.38
   N-Acetyl-L-glutamate 5-semialdehyde + Nicotinamide adenine dinucleotide phosphate + Phosphate ⇌ N-Acetyl-L-glutamyl 5-phosphate + H+ + Nicotinamide adenine dinucleotide phosphate - reduced  (cytosol)
   Genes: WP_044302513.1

12. Acetylornithine transaminase (ACOTA), EC 2.6.1.11
   N2-Acetyl-L-ornithine + 2-Oxoglutarate ⇌ N-Acetyl-L-glutamate 5-semialdehyde + L-Glutamate  (cytosol)
   Genes: WP_008674531.1 or WP_008685400.1 or WP_008687024.1

13. N-acetylornithine deacetylase (NACODA)
   N-Acetyl-L-glutamate 5-semialdehyde + H2O → Acetate + L-Glutamate 5-semialdehyde  (cytosol)
   Genes: WP_008682293.1

14. Glutamate 5-kinase (GLU5K), EC 2.7.2.11
   ATP + L-Glutamate → ADP + L-Glutamate 5-phosphate  (cytosol)
   Genes: WP_008679034.1

15. Glutamate-5-semialdehyde dehydrogenase (G5SD), EC 1.2.1.41
   L-Glutamate 5-phosphate + H+ + Nicotinamide adenine dinucleotide phosphate - reduced → L-Glutamate 5-semialdehyde + Nicotinamide adenine dinucleotide phosphate + Phosphate  (cytosol)
   Genes: WP_008683104.1

16. Glutamate 5 semialdehyde dehydrogenase (G5SD2), EC 1.2.1.41
   L-Glutamate 5-phosphate + H+ + Nicotinamide adenine dinucleotide - reduced → L-Glutamate 5-semialdehyde + Nicotinamide adenine dinucleotide + Phosphate  (cytosol)
   Genes: WP_008683104.1

17. Pyrroline-5-carboxylate reductase (P5CR), EC 1.5.1.2
   1-Pyrroline-5-carboxylate + 2 H+ + Nicotinamide adenine dinucleotide phosphate - reduced → Nicotinamide adenine dinucleotide phosphate + L-Proline  (cytosol)
   Genes: WP_008688725.1

18. Proline dehydrogenase (PROD2), EC 1.5.99.8
   Flavin adenine dinucleotide oxidized + L-Proline → 1-Pyrroline-5-carboxylate + Flavin adenine dinucleotide reduced + H+  (cytosol)
   Genes: WP_008675431.1 or WP_008676881.1 or WP_008687958.1

19. Pyrroline-5-carboxylate reductase(nadh) (P5CRx), EC 1.5.99.8
   1-Pyrroline-5-carboxylate + 2 H+ + Nicotinamide adenine dinucleotide - reduced → Nicotinamide adenine dinucleotide + L-Proline  (cytosol)
   Genes: WP_008688725.1

20. Adenosylmethionine decarboxylase (ADMDC), EC 4.1.1.50
   S-Adenosyl-L-methionine + H+ → S-Adenosylmethioninamine + CO2  (cytosol)
   Genes: WP_008676660.1

21. Spermidine synthase (SPMS), EC 2.5.1.16
   S-Adenosylmethioninamine + Putrescine → 5-Methylthioadenosine + H+ + Spermidine  (cytosol)
   Genes: WP_008673866.1

22. 5  methylthioadenosine phosphorylase (MTAP), EC 2.4.2.28
   5-Methylthioadenosine + Phosphate → Adenine + 5-Methylthio-5-deoxy-D-ribose 1-phosphate  (cytosol)

23. 5-methylthioribose-1-phosphate isomerase (MTRI), EC 5.3.1.23
   5-Methylthio-5-deoxy-D-ribose 1-phosphate ⇌ 5-Methylthio-5-deoxy-D-ribulose 1-phosphate  (cytosol)
   Genes: WP_008675404.1

24. 5-Methylthio-5-deoxy-D-ribulose 1-phosphate dehydratase (MDRPD), EC 4.2.1.109
   5-Methylthio-5-deoxy-D-ribulose 1-phosphate → H2O + 2,3-diketo-5-methylthio-1-phosphopentane  (cytosol)

25. 2,3-diketo-5-methylthio-1-phosphopentane degradation reaction (DKMPPD)
   H2O + O2 + 2,3-diketo-5-methylthio-1-phosphopentane → Formate + 2 H+ + Phosphate + 2-keto-4-methylthiobutyrate  (cytosol)

26. Arginine decarboxylase (ARGDCpp), EC 4.1.1.19
   L-Arginine + H+ → Agmatine + CO2  (periplasm)
   Genes: WP_008674108.1

27. Carbamoyl-phosphate synthase (glutamine-hydrolysing) (CBPS), EC 6.3.5.5
   2 ATP + L-Glutamine + H2O + Bicarbonate → 2 ADP + Carbamoyl phosphate + L-Glutamate + 2 H+ + Phosphate  (cytosol)
   Genes: WP_008684472.1 or WP_008687835.1 or (WP_008684472.1 and WP_008687835.1)

28. Putrescine Transaminase (PTRCTA), EC 2.6.1.82
   2-Oxoglutarate + Putrescine → 4-Aminobutanal + L-Glutamate  (cytosol)
   Genes: WP_008685400.1

29. Aminobutyraldehyde dehydrogenase (ABUTD), EC 1.2.1.3
   4-Aminobutanal + H2O + Nicotinamide adenine dinucleotide → 4-Aminobutanoate + 2 H+ + Nicotinamide adenine dinucleotide - reduced  (cytosol)
   Genes: WP_008679419.1

30. 4-aminobutyrate transaminase (ABTA), EC 2.6.1.19
   4-Aminobutanoate + 2-Oxoglutarate → L-Glutamate + Succinic semialdehyde  (cytosol)
   Genes: WP_008674531.1 or WP_085979976.1

31. Succinate-semialdehyde dehydrogenase (NAD) (SSALx), EC 1.2.1.24
   H2O + Nicotinamide adenine dinucleotide + Succinic semialdehyde → 2 H+ + Nicotinamide adenine dinucleotide - reduced + Succinate  (cytosol)
   Genes: WP_008675243.1 or WP_008675732.1 or WP_044303942.1

32. Succinate-semialdehyde dehydrogenase (NADP) (SSALy), EC 1.2.1.79
   H2O + Nicotinamide adenine dinucleotide phosphate + Succinic semialdehyde → 2 H+ + Nicotinamide adenine dinucleotide phosphate - reduced + Succinate  (cytosol)
   Genes: WP_008675243.1 or WP_008675732.1 or WP_008676335.1 or WP_044303942.1